Organism: Alysiella filiformis DSM 16848. Proteins placed by automatic annotation (unreviewed entries).

Sub-pathway: UMP from uracil
Step 1 of 1: uracil phosphoribosyltransferase (EC 2.4.2.9). Genes: upp (SAMN02746062_01041, A0A286EAH0)
  UMP + diphosphate = 5-phospho-alpha-D-ribose 1-diphosphate + uracil [RHEA:13017]

Pathway: UMP biosynthesis via salvage pathway (pyrimidine metabolism) in Alysiella filiformis DSM 16848.
